Transport, Outer Membrane Porin in Arenimonas composti TR7 09 DSM 18010
Subsystem of EMBL GEMs Arenimonas composti TR7 09 DSM 18010, a genome-scale metabolic model of Arenimonas composti TR7 09 DSM 18010. It holds 54 reactions and 3 genes.
The model file names no subsystems; reactions are grouped by the subsystem or pathway that their identifiers have in BiGG, VMH, KEGG or MetaCyc, so a group may be only a fragment of its pathway.

1. Acetate transport via diffusion (extracellular to periplasm) (ACtex)
   Acetate [extracellular space] <-> Acetate [periplasm]
   Genes: WP_026817139.1 or WP_051239789.1

2. D-alanyl-D-alanine (DalaDala) transport via diffusion (extracellular to periplasm) (ALAALAtex)
   D-Alanyl-D-alanine [extracellular space] <-> D-Alanyl-D-alanine [periplasm]

3. Arsenite transport via diffusion (extracellular to periplasm) (ASO3tex)
   Arsenite [extracellular space] <-> Arsenite [periplasm]

4. L-aspartate transport via diffusion (extracellular to periplasm) (ASPtex)
   L-Aspartate [extracellular space] <-> L-Aspartate [periplasm]

5. Butyrate transport via diffusion (extracellular to periplasm) (BUTtex)
   Butyrate (n-C4:0) [extracellular space] <-> Butyrate (n-C4:0) [periplasm]
   Genes: WP_026817139.1 or WP_051239789.1

6. Calcium (Ca+2) transport via diffusion (extracellular to periplasm) (CA2tex), EC 3.6.3.8
   Calcium [extracellular space] <-> Calcium [periplasm]
   Genes: WP_026817139.1 or WP_051239789.1

7. Cadmium (Cd+2) transport via diffusion (extracellular to periplasm) (CD2tex)
   Cadmium [extracellular space] <-> Cadmium [periplasm]
   Genes: WP_026817139.1 or WP_051239789.1

8. Chloride (Cl-1) transport via diffusion (extracellular to periplasm) (CLtex)
   Chloride [extracellular space] <-> Chloride [periplasm]
   Genes: WP_026817139.1 or WP_051239789.1

9. CO2 transport via diffusion (extracellular to periplasm) (CO2tex)
   CO2 [extracellular space] <-> CO2 [periplasm]
   Genes: WP_026817139.1 or WP_051239789.1

10. Cobalt (Co+2) transport via diffusion (extracellular to periplasm) (COBALT2tex)
   Co2+ [extracellular space] <-> Co2+ [periplasm]
   Genes: WP_026817139.1 or WP_051239789.1

11. Copper (Cu+2) transport via diffusion (extracellular to periplasm) (CU2tex)
   Cu2+ [extracellular space] <-> Cu2+ [periplasm]
   Genes: WP_026817139.1 or WP_051239789.1

12. D-Alanine transport via diffusion (extracellular to periplasm) (DALAtex)
   D-Alanine [extracellular space] <-> D-Alanine [periplasm]

13. 1,5-Diaminopentane transport via diffusion (extracellular to periplasm) (DAPtex)
   1,5-Diaminopentane [extracellular space] <-> 1,5-Diaminopentane [periplasm]

14. Decanoate transport via diffusion (extracellular to periplasm) (DCAtex)
   Decanoate (n-C10:0) [extracellular space] <-> Decanoate (n-C10:0) [periplasm]

15. Ethanol transport via diffusion (extracellular to periplasm) (ETOHtex)
   Ethanol [extracellular space] <-> Ethanol [periplasm]
   Genes: WP_026817139.1 or WP_051239789.1

16. Iron (II) transport via diffusion (extracellular to periplasm) (FE2tex)
   Fe2+ [extracellular space] <-> Fe2+ [periplasm]
   Genes: WP_026817139.1 or WP_051239789.1

17. Iron (III) transport via diffusion (extracellular to periplasm) (FE3tex)
   Fe3+ [extracellular space] <-> Fe3+ [periplasm]
   Genes: WP_026817139.1 or WP_051239789.1

18. Formate transport via diffusion (extracellular to periplasm) (FORtex)
   Formate [extracellular space] <-> Formate [periplasm]
   Genes: WP_026817139.1 or WP_051239789.1

19. Glycero-3-phosphoethanolamine transport via diffusion (extracellular to periplasm) (G3PEtex)
   Sn-Glycero-3-phosphoethanolamine [extracellular space] <-> Sn-Glycero-3-phosphoethanolamine [periplasm]

20. D-gluconate transport via diffusion (extracellular to periplasm) (GLCNtex)
   D-Gluconate [extracellular space] <-> D-Gluconate [periplasm]

21. Glucose transport via diffusion (extracellular to periplasm) (GLCtex)
   D-Glucose [extracellular space] <-> D-Glucose [periplasm]

22. D-glucuronat transport via diffusion (extracellular to periplasm) (GLCURtex)
   D-Glucuronate [extracellular space] <-> D-Glucuronate [periplasm]
   Genes: WP_026817139.1 or WP_051239789.1

23. D-glycerate transport via diffusion (extracellular to periplasm) (GLYCAtex)
   (R)-Glycerate [extracellular space] <-> (R)-Glycerate [periplasm]

24. Glycerol transport via diffusion (extracellular to periplasm) (GLYCtex)
   Glycerol [extracellular space] <-> Glycerol [periplasm]
   Genes: WP_026817139.1 or WP_051239789.1

25. H2O transport via diffusion (extracellular to periplasm) (H2Otex)
   H2O [extracellular space] <-> H2O [periplasm]
   Genes: WP_026815636.1 or WP_026817139.1 or WP_051239789.1 (can also be spontaneous)

26. Hydrogen transport via diffusion (extracellular to periplasm) (H2tex)
   H2 [extracellular space] <-> H2 [periplasm]
   Genes: WP_026817139.1 or WP_051239789.1

27. Proton transport via diffusion (extracellular to periplasm) (Htex)
   H+ [extracellular space] <-> H+ [periplasm]
   Genes: WP_026817139.1 or WP_051239789.1

28. Hypoxanthine transport via diffusion (extracellular to periplasm) (HYXNtex)
   Hypoxanthine [extracellular space] <-> Hypoxanthine [periplasm]
   Genes: WP_026817139.1 or WP_051239789.1

29. L-isoleucine transport via diffusion (extracellular to periplasm) (ILEtex)
   L-Isoleucine [extracellular space] <-> L-Isoleucine [periplasm]
   Genes: WP_026817139.1 or WP_051239789.1

30. Potassium transport via diffusion (extracellular to periplasm) (Ktex)
   Potassium [extracellular space] <-> Potassium [periplasm]
   Genes: WP_026817139.1 or WP_051239789.1

31. L-leucine transport via diffusion (extracellular to periplasm) (LEUtex)
   L-Leucine [extracellular space] <-> L-Leucine [periplasm]
   Genes: WP_026817139.1 or WP_051239789.1

32. L-lysine transport via diffusion (extracellular to periplasm) (LYStex)
   L-Lysine [extracellular space] <-> L-Lysine [periplasm]
   Genes: WP_026817139.1 or WP_051239789.1

33. Methanol transport via diffusion (extracellular to periplasm) (MEOHtex)
   Methanol [extracellular space] <-> Methanol [periplasm]
   Genes: WP_026817139.1 or WP_051239789.1

34. Magnesium (Mg+2) transport via diffusion (extracellular to periplasm) (MG2tex)
   Magnesium [extracellular space] <-> Magnesium [periplasm]
   Genes: WP_026817139.1 or WP_051239789.1

35. Manganese (Mn+2) transport via diffusion (extracellular to periplasm) (MNtex)
   Mn2+ [extracellular space] <-> Mn2+ [periplasm]
   Genes: WP_026817139.1 or WP_051239789.1

36. Molybdate transport via diffusion (extracellular to periplasm) (MOBDtex)
   Molybdate [extracellular space] <-> Molybdate [periplasm]
   Genes: WP_026817139.1 or WP_051239789.1

37. Nitrious oxide transport via diffusion (extracellular to periplasm) (N2Otex)
   Nitrous oxide [extracellular space] <-> Nitrous oxide [periplasm]

38. Sodium transport via diffusion (extracellular to periplasm) (NAtex)
   Sodium [extracellular space] <-> Sodium [periplasm]
   Genes: WP_026817139.1 or WP_051239789.1

39. Ammonia transport via diffusion (extracellular to periplasm) (NH4tex)
   Ammonium [extracellular space] <-> Ammonium [periplasm]
   Genes: WP_026817139.1 or WP_051239789.1 (can also be spontaneous)

40. Nickel transport via diffusion (extracellular to periplasm) (NI2tex)
   Nickel [extracellular space] <-> Nickel [periplasm]
   Genes: WP_026817139.1 or WP_051239789.1

41. Nitrite transport via diffusion (extracellular to periplasm) (NO2tex)
   Nitrite [extracellular space] <-> Nitrite [periplasm]
   Genes: WP_026817139.1 or WP_051239789.1

42. Nitrate transport via diffusion (extracellular to periplasm) (NO3tex)
   Nitrate [extracellular space] <-> Nitrate [periplasm]
   Genes: WP_026817139.1 or WP_051239789.1

43. Octanoate transport via diffusion (extracellular to periplasm) (OCTAtex)
   Octanoate (n-C8:0) [extracellular space] <-> Octanoate (n-C8:0) [periplasm]

44. Phosphate transport via diffusion (extracellular to periplasm) (PItex)
   Phosphate [extracellular space] <-> Phosphate [periplasm]
   Genes: WP_026817139.1 or WP_051239789.1

45. Propionate transport via diffusion (PPAtex)
   Propionate (n-C3:0) [extracellular space] <-> Propionate (n-C3:0) [periplasm]
   Genes: WP_026817139.1 or WP_051239789.1

46. L-Prolinylglycine transport via diffusion (extracellular to periplasm) (PROGLYtex)
   L-Prolinylglycine [extracellular space] <-> L-Prolinylglycine [periplasm]

47. Putrescine transport via diffusion (extracellular to periplasm) (PTRCtex)
   Putrescine [extracellular space] <-> Putrescine [periplasm]

48. Pyruvate transport via diffusion (extracellular to periplasm) (PYRtex)
   Pyruvate [extracellular space] <-> Pyruvate [periplasm]
   Genes: WP_026817139.1 or WP_051239789.1

49. Sulfite transport via diffusion (extracellular to periplasm) (SO3tex)
   Sulfite [extracellular space] <-> Sulfite [periplasm]
   Genes: WP_026817139.1 or WP_051239789.1

50. Sulfate transport via diffusion (extracellular to periplasm) (SO4tex)
   Sulfate [extracellular space] <-> Sulfate [periplasm]
   Genes: WP_026817139.1 or WP_051239789.1

51. D-tartrate transport via diffusion (extracellular to periplasm) (TARTRDtex)
   D-tartrate [extracellular space] <-> D-tartrate [periplasm]

52. Thiosulfate transport via diffusion (extracellular to periplasm) (TSULtex)
   Thiosulfate [extracellular space] <-> Thiosulfate [periplasm]
   Genes: WP_026817139.1 or WP_051239789.1

53. L-valine transport via diffusion (extracellular to periplasm) (VALtex)
   L-Valine [extracellular space] <-> L-Valine [periplasm]
   Genes: WP_026817139.1 or WP_051239789.1

54. Zinc (Zn+2) transport via diffusion (extracellular to periplasm) (Zn2tex)
   Zinc [extracellular space] <-> Zinc [periplasm]
   Genes: WP_026817139.1 or WP_051239789.1